Pyridoxal 5'-phosphate salvage in Bartonella bovis 91-4

Class: Cofactor metabolism. Proteins placed by automatic annotation (unreviewed entries).

Sub-pathway: pyridoxal 5'-phosphate from pyridoxine 5'-phosphate
Step 1 of 1: pyridoxal 5'-phosphate synthase (EC 1.4.3.5). Genes: pdxH (BBbe_03680, N6UPM0)
  pyridoxine 5'-phosphate + O2 = pyridoxal 5'-phosphate + H2O2 [RHEA:15149]
  pyridoxamine 5'-phosphate + O2 + H2O = pyridoxal 5'-phosphate + H2O2 + NH4(+) [RHEA:15817]
